# Protein homeostasis > ubiquitin-proteasome system > ubiquitin-fold protein conjugation > ubiquitin conjugation (ubiquitylation) > ubiquitin-activating E1 protein (UBA)

Organism: Eucalyptus grandis
Source: MapMan bin assignment (PLAZA 5.0)

Genes assigned to this bin (2):
- Eucgr.J01907
- LOC104432622 (ubiquitin-activating enzyme E1 1)

Identifier: 19.2.2.1.2
Parent bin: Protein homeostasis > ubiquitin-proteasome system > ubiquitin-fold protein conjugation > ubiquitin conjugation (ubiquitylation)
